# Sytl2
Organism: Mus musculus (translated from human by orthology)
Evidence: text mining, prediction, high-throughput screens or automatic expansion of pathway diagrams; not curated as such by hand
Identifier: A0A140LHC0

Text-mined or predicted regulation:
1. Gli2 (Transcription activator GLI2) represses transcription of Sytl2 [TFactS, DoRothEA confidence D; PMID 14691458]
2. Runx1 regulates transcription of Sytl2 [PAZAR, DoRothEA confidence D; PMID 20019798]
3. Transcription factors without a cited paper, each regulates transcription of Sytl2: Atf3, Nr5a2, Smad3 [ARACNe-GTEx, ReMap, DoRothEA confidence C]; Batf, Irf4 [ENCODE-distal]; Cdx2, Cebpb, Elf3, Esrra, Fosl2, Foxm1, Gata4, Gata6, Hes1, Hnf1b, Klf6, Mnt, Ncoa1, Ncoa3, Nr1h2, Six2, Srf, Stat5b, Tcf4, Tcf7l2, Zfp217 [ReMap, DoRothEA confidence D]; Cebpa, Ctcf, E2f1, Egr1, Ets1, Foxa1, Gata2, Mitf, Tfap2c [PAZAR, DoRothEA confidence D]; Gata3 [PAZAR, ReMap, DoRothEA confidence B]; Sox9 [HOCOMOCO, ReMap, DoRothEA confidence C]; Spi1 [ENCODE-distal, PAZAR, DoRothEA confidence D]